AGORA2 Lactobacillus casei ERR2221237: Inositol phosphate metabolism
Organism: Lactobacillus casei ERR2221237
9 reactions and 6 genes.
Reactions are grouped by the subsystem they have in other AGORA2 strains.

- H2O + 1D-myo-inositol 1-phosphate(2-) => myo-inositol + phosphate in the cytoplasm. Myo-Inositol 1-Phosphatase (EC 3.1.3.25), encoded by ERR2221237.contigs.RAST.CDS.3028.
- myo-inositol + NAD+ => 2-Inosose + H+ + NADH in the cytoplasm. inositol 2 dehydrogenase (EC 1.1.1.18), encoded by ERR2221237.contigs.RAST.CDS.1753.
- 2-Inosose => D-2,3-Diketo 4-deoxy-epi-inositol + H2O in the cytoplasm. 2-Inosose dehydratase (EC 4.2.1.44), encoded by ERR2221237.contigs.RAST.CDS.1754.
- D-2,3-Diketo 4-deoxy-epi-inositol + H2O => 2-deoxy-5-keto-D-gluconic acid + H+ in the cytoplasm. D-2,3-Diketo 4-deoxy-epi-inositol dehydratase (EC 3.7.1), encoded by ERR2221237.contigs.RAST.CDS.1751.
- 5-Deoxy glucuronic acid <=> 2-deoxy-5-keto-D-gluconic acid in the cytoplasm. 5-deoxy-glucuronate isomerase (EC 5.3.1.-) (EC 5.3.1.30), encoded by ERR2221237.contigs.RAST.CDS.1749.
- ATP + 2-deoxy-5-keto-D-gluconic acid => ADP + 6-phosphonato-5-dehydro-2-deoxy-D-gluconate(3-) + H+ in the cytoplasm. 2-Deoxy-5-Keto-D-gluconate kinase (EC 2.7.1.92), encoded by ERR2221237.contigs.RAST.CDS.1750 and ERR2221237.contigs.RAST.CDS.1749.
- D-2,3-Diketo 4-deoxy-epi-inositol + H2O => 5-Deoxy glucuronic acid + H+ in the cytoplasm. D-2,3-Dikety 4-deoxy-epi-inisitol dehydratase (EC 3.7.1.22), encoded by ERR2221237.contigs.RAST.CDS.1751.
- H2O + 1D-myo-inositol 3-phosphate(2-) => myo-inositol + phosphate in the cytoplasm. Myo-Inositol 3-Phosphatase (EC 3.1.3.25), encoded by ERR2221237.contigs.RAST.CDS.3028.
- H2O + 1D-myo-inositol 4-phosphate(2-) => myo-inositol + phosphate in the cytoplasm. Myo-Inositol 4-Phosphatase (EC 3.1.3.25), encoded by ERR2221237.contigs.RAST.CDS.3028.

Genes: ERR2221237.contigs.RAST.CDS.1754, ERR2221237.contigs.RAST.CDS.1749, ERR2221237.contigs.RAST.CDS.1750, ERR2221237.contigs.RAST.CDS.1751, ERR2221237.contigs.RAST.CDS.1753, ERR2221237.contigs.RAST.CDS.3028